Aromatic amino acid biosynthesis in Treponema denticola ATCC 35405

Genome GCF_000008185.1 (Spirochaetota); 8 of 23 orthologous groups present.

- AroG1, 3-deoxy-D-arabino-heptulosonate 7-phosphate (DAHP) synthase (COG0722; EC 2.5.1.54): TDE_RS12095 (WP_002667301.1, 356 aa)
  D-erythrose 4-phosphate + phosphoenolpyruvate + H2O = 7-phospho-2-dehydro-3-deoxy-D-arabino-heptonate + phosphate
- AroB, 3-dehydroquinate synthetase (COG0337; EC 4.2.3.4): TDE_RS00520 (WP_002680953.1, 343 aa)
  7-phospho-2-dehydro-3-deoxy-D-arabino-heptonate = 3-dehydroquinate + phosphate
- AroD, 3-dehydroquinate dehydratase (COG0710; EC 4.2.1.10): TDE_RS07850 (WP_002679324.1, 493 aa)
  3-dehydroquinate = 3-dehydroshikimate + H2O
- AroE, Shikimate 5-dehydrogenase (COG0169; EC 1.1.1.25): TDE_RS07850 (WP_002679324.1, 493 aa)
  shikimate + NADP(+) = 3-dehydroshikimate + NADPH + H(+)
- AroK, Shikimate kinase (COG0703; EC 2.7.1.71): TDE_RS11565 (WP_002680396.1, 202 aa)
  shikimate + ATP = 3-phosphoshikimate + ADP + H(+)
- AroA, 5-enolpyruvylshikimate-3-phosphate synthase (COG0128; EC 2.5.1.19): TDE_RS08080 (WP_002679391.1, 449 aa)
  3-phosphoshikimate + phosphoenolpyruvate = 5-O-(1-carboxyvinyl)-3-phosphoshikimate + phosphate
- AroC, Chorismate synthase (COG0082; EC 4.2.3.5): TDE_RS05420 (WP_002682425.1, 361 aa)
  5-O-(1-carboxyvinyl)-3-phosphoshikimate = chorismate + phosphate
- AroH, Chorismate mutase AroH (COG4401; EC 5.4.99.5): TDE_RS07190 (WP_002679161.1, 125 aa)
  chorismate = prephenate
Not found in this genome: AroGA (COG2876), AroG2 (COG3200), AroQ (COG0757), AroK2 (COG1685), PheA (COG1605), PheA2 (COG0077), TyrA (COG0287), TrpE (COG0147), PabA (COG0512), TrpD (COG0547), TrpF (COG0135), TrpC (COG0134), TrpA (COG0159), TrpB (COG0133), TrpB2 (COG1350)
